A KEGG organism pathway
Organism: Lactiplantibacillus brownii (Prokaryotes > Bacteria > Bacilli > Lactiplantibacillus)
Projected from a reference pathway through KEGG orthologs, so not all of it need apply to this organism.
Only part of this genome's gene assignments is listed here.

Reactions
- Prenol => Dimethylallyl phosphate. Prenol + ATP <=> Dimethylallyl phosphate + ADP (R12897, EC 2.7.1.-). Catalysed by hydroxyethylthiazole kinase: thiM (MH1LPH_00720).

The pathway described above: Riboflavin metabolism - Lactiplantibacillus brownii
KEGG pathway lbs00740
Class: Metabolism > Metabolism of cofactors and vitamins
